One subsystem of EMBL GEMs Desulfuromonas acetoxidans DSM 684, a genome-scale metabolic model of Desulfuromonas acetoxidans DSM 684: 11 reactions and 15 genes.
The model file names no subsystems; reactions are grouped by the subsystem or pathway that their identifiers have in BiGG, VMH, KEGG or MetaCyc, so a group may be only a fragment of its pathway.

reaction | equation | compartment | EC | gene rule | PMID
Fumarase | Fumarate + H2O <-> L-Malate | cytosol | 4.2.1.2 | WP_006001048.1 or WP_006001263.1 | -
Malate dehydrogenase | L-Malate + NAD+ <-> H+ + NADH + Oxaloacetate | cytosol | 1.1.1.37 | WP_006002102.1 | -
Citrate synthase | Acetyl-CoA + H2O + Oxaloacetate -> Citrate + CoA + H+ | cytosol | 2.3.3.3 | WP_006001391.1 | -
Aconitase | Citrate <-> Isocitrate | cytosol | 4.2.1.3 | WP_005999169.1 | -
Aconitase (half-reaction B, Isocitrate hydro-lyase) | Cis-Aconitate + H2O <-> Isocitrate | cytosol | 4.2.1.3 | WP_005999169.1 or WP_006002671.1 | -
Isocitrate dehydrogenase (NADP) | Isocitrate + NADP+ <-> 2-Oxoglutarate + CO2 + NADPH | cytosol | 1.1.1.42 | WP_006003064.1 | -
Ferredoxin oxidoreductase | 2-Oxoglutarate + CoA + Ferredoxin (oxidized form 4:2) -> CO2 + H+ + Succinyl-CoA + Ferredoxin (reduced form 4:2) | cytosol | - | WP_006001073.1 and WP_006001075.1 | -
Succinyl-CoA synthetase (ADP-forming) | ATP + CoA + Succinate <-> ADP + Phosphate + Succinyl-CoA | cytosol | 6.2.1.5 | WP_005997904.1 and WP_005997905.1 | -
Aconitase (half-reaction A, Citrate hydro-lyase) | Citrate <-> Cis-Aconitate + H2O | cytosol | 4.2.1.3 | WP_005999169.1 or WP_006002671.1 | -
Citrate lyase | Citrate -> Acetate + Oxaloacetate | cytosol | 4.1.3.6 | WP_006000625.1 and WP_006000627.1 and WP_006000628.1 | -
Succinate dehydrogenase | FADH2 + Fumarate -> FAD + Succinate | cytosol | 1.3.5.1 | WP_006003232.1 | -

Subsystem: Citric Acid Cycle